L-lysine degradation via saccharopine pathway in Aspergillus campestris IBT 28561

Class: Amino-acid degradation. Proteins placed by automatic annotation (unreviewed entries).

Other members. Genes: P168DRAFT_285891 (A0A2I1DCS5)
